One subsystem of Path2Models BMID000000142644, a genome-scale metabolic model of Cycloclasticus sp. (strain P1): 21 reactions and 10 genes.
The model assigns no subsystems; reactions are grouped by the KEGG pathway of their KEGG reaction, so a group may be only a fragment of its pathway. Arrows are two-way because the pipeline did not curate directions.

reaction | equation | compartment | EC | gene rule | PMID
(S)-3-Hydroxybutanoyl-CoA:NAD+ oxidoreductase | H(+) + NADH(2-) + acetoacetyl-CoA(4-) ⇌ (S)-3-hydroxybutanoyl-CoA(4-) + NAD(+) | intracellular | 1.1.1.157, 1.1.1.211, 1.1.1.35 | Q91_0696 | -
(S)-3-Hydroxybutanoyl-CoA hydro-lyase | H2O + crotonoyl-CoA(4-) ⇌ (S)-3-hydroxybutanoyl-CoA(4-) | intracellular | 4.2.1.-, 4.2.1.116, 4.2.1.17, 4.2.1.55 | Q91_1203 | -
(S)-hydroxyhexanoyl-CoA:NAD+ oxidoreductase | H(+) + NADH(2-) + 3-oxohexanoyl-CoA ⇌ (S)-3-hydroxyhexanoyl-CoA + NAD(+) | intracellular | 1.1.1.211, 1.1.1.35 | Q91_0696 | -
(S)-Hydroxyhexanoyl-CoA hydro-lyase | H2O + trans-hex-2-enoyl-CoA ⇌ (S)-3-hydroxyhexanoyl-CoA | intracellular | 4.2.1.-, 4.2.1.17, 4.2.1.74 | Q91_1203 | -
(S)-hydroxyoctanoyl-CoA:NAD+ oxidoreductase | H(+) + NADH(2-) + 3-oxooctanoyl-CoA ⇌ (S)-3-hydroxyoctanoyl-CoA + NAD(+) | intracellular | 1.1.1.211, 1.1.1.35 | Q91_0696 | -
(S)-Hydroxyoctanoyl-CoA hydro-lyase | H2O + trans-oct-2-enoyl-CoA ⇌ (S)-3-hydroxyoctanoyl-CoA | intracellular | 4.2.1.17, 4.2.1.74 | Q91_1203 | -
(S)-hydroxydecanoyl-CoA:NAD+ oxidoreductase | H(+) + NADH(2-) + 3-oxodecanoyl-CoA ⇌ (S)-3-hydroxydecanoyl-CoA + NAD(+) | intracellular | 1.1.1.211, 1.1.1.35 | Q91_0696 | -
(S)-Hydroxydecanoyl-CoA hydro-lyase | H2O + trans-dec-2-enoyl-CoA ⇌ (S)-3-hydroxydecanoyl-CoA | intracellular | 4.2.1.17, 4.2.1.74 | Q91_1203 | -
(S)-3-hydroxydodecanoyl-CoA:NAD+ oxidoreductase | H(+) + NADH(2-) + 3-oxolauroyl-CoA ⇌ (S)-3-hydroxylauroyl-CoA + NAD(+) | intracellular | 1.1.1.211, 1.1.1.35 | Q91_0696 | -
(S)-3-Hydroxydodecanoyl-CoA hydro-lyase | H2O + trans-dodec-2-enoyl-CoA(4-) ⇌ (S)-3-hydroxylauroyl-CoA | intracellular | 4.2.1.17, 4.2.1.74 | Q91_1203 | -
primary_alcohol:NAD+ oxidoreductase | H(+) + NADH(2-) + aldehyde ⇌ NAD(+) + a primary alcohol | intracellular | 1.1.1.1, 1.1.1.71 | Q91_0456 | -
Alkane,reduced-rubredoxin:oxygen 1-oxidoreductase | A + dioxygen + a reduced rubredoxin ⇌ H2O + an oxidized rubredoxin + a primary alcohol | intracellular | 1.14.15.3 | Q91_1900 or Q91_2194 | -
Fatty acid,reduced rubredoxin:oxygen oxidoreductase (omega-hydroxylating) | H2O + an oxidized rubredoxin + omega-hydroxy fatty acid ⇌ dioxygen + a reduced rubredoxin + fatty acid anion | intracellular | 1.14.15.3 | Q91_1900 or Q91_2194 | -
Fatty acid,reduced-flavoprotein:oxygen oxidoreductase (omega-hydroxylating) | H2O + an oxidized flavoprotein + omega-hydroxy fatty acid ⇌ a reduced flavoprotein + dioxygen + fatty acid anion | intracellular | 1.14.15.3 | Q91_1900 or Q91_2194 | -
(S)-3-Hydroxytetradecanoyl-CoA:NAD+ oxidoreductase | H(+) + NADH(2-) + 3-oxotetradecanoyl-CoA ⇌ (S)-3-hydroxytetradecanoyl-CoA + NAD(+) | intracellular | 1.1.1.211, 1.1.1.35 | Q91_0696 | -
(S)-3-Hydroxytetradecanoyl-CoA hydro-lyase | H2O + trans-tetradec-2-enoyl-CoA ⇌ (S)-3-hydroxytetradecanoyl-CoA | intracellular | 4.2.1.17, 4.2.1.74 | Q91_1203 | -
(S)-3-Hydroxyhexadecanoyl-CoA:NAD+ oxidoreductase | H(+) + NADH(2-) + 3-oxopalmitoyl-CoA(4-) ⇌ NAD(+) + (S)-3-hydroxypalmitoyl-CoA | intracellular | 1.1.1.211, 1.1.1.35 | Q91_0696 | -
(S)-3-Hydroxyhexadecanoyl-CoA hydro-lyase | H2O + (E)-hexadec-2-enoyl-CoA ⇌ (S)-3-hydroxypalmitoyl-CoA | intracellular | 4.2.1.17, 4.2.1.74 | Q91_1203 | -
butanoyl-CoA:acetyl-CoA C-butanoyltransferase | CoA + 3-oxohexanoyl-CoA ⇌ acetyl-CoA(4-) + butanoyl-CoA | intracellular | 2.3.1.155, 2.3.1.16, 2.3.1.9 | Q91_0417 or Q91_1217 or Q91_1233 | -
Acetyl-CoA:acetyl-CoA C-acetyltransferase | CoA + acetoacetyl-CoA(4-) ⇌ 2 acetyl-CoA(4-) | intracellular | 2.3.1.16, 2.3.1.9 | Q91_0417 or Q91_1217 or Q91_1233 | -
Palmitate:CoA ligase (AMP-forming) | diphosphate(3-) + AMP + palmitoyl-CoA ⇌ palmitate + CoA + ATP | intracellular | 6.2.1.12, 6.2.1.3 | Q91_0698 or Q91_1626 | -

Subsystem: Fatty acid degradation